Organism: Oryza sativa ssp. indica
Source: MapMan bin assignment (PLAZA 5.0)

Biosynthesis (9):
OsR498G0101984600.01 OsR498G0203238000.01 OsR498G0101357200.01 OsR498G0101836900.01 OsR498G0612787800.01 OsR498G0409034300.01 OsR498G1120421500.01 OsR498G0102654200.01 OsR498G0101836700.01

Perception and signal transduction (8):
OsR498G0203754200.01, OsR498G0204911800.01, OsR498G0408544300.01, OsR498G0611643900.01, OsR498G0613288400.01, OsR498G0815549800.01, OsR498G1119284300.01, OsR498G1119446100.01

MapMan bin: Phytohormone action > strigolactone
Identifier: 11.9
Parent bin: Phytohormone action
Child terms with annotated genes: Phytohormone action > strigolactone > biosynthesis (9); Phytohormone action > strigolactone > perception and signal transduction (8)
